Organism: Utricularia gibba
Source: PlantRegMap
Method: promoter motif matches that lie in conserved elements or pass the FunTFBS conservation filter

Targets with a functional binding site (FunTFBS) (5):
Scf00007.g1206, Scf00562.g19472, Scf00562.g19471, Scf00577.g19692, Scf00002.g413

Targets with a motif in a conserved element (33):
Scf00002.g474, Scf00007.g1251, Scf00016.g2302, Scf00016.g2334, Scf00051.g5497, Scf00061.g6249, Scf00067.g6641, Scf00067.g6642, Scf00072.g6894, Scf00086.g7688, Scf00089.g7885, Scf00094.g8172, Scf00105.g8734, Scf00111.g9002, Scf00140.g10257, Scf00143.g10392, Scf00162.g11148, Scf00168.g11348, Scf00184.g11786, Scf00205.g12509, Scf00212.g12738, Scf00216.g12882, Scf00217.g12906, Scf00294.g14853, Scf00321.g15431,
Scf00321.g15432, Scf00373.g16487, Scf00410.g17183, Scf00428.g17502, Scf00438.g17675, Scf00494.g18587, Scf00729.g21225, Scf01126.g23831

Regulon: Scf00185.g11805 targets
